Aromatic Compounds Degradation, B Ketoadipate pathway in Pseudophaeobacter leonis 306
Subsystem of EMBL GEMs Pseudophaeobacter leonis 306, a genome-scale metabolic model of Pseudophaeobacter leonis 306. It holds 8 reactions and 10 genes.
The model file names no subsystems; reactions are grouped by the subsystem or pathway that their identifiers have in BiGG, VMH, KEGG or MetaCyc, so a group may be only a fragment of its pathway.

- 4-Hydroxybenzoate + H+ + NADPH + O2 → H2O + NADP+ + 3,4-Dihydroxybenzoate in the cytosol. 4 hydroxybenzoate NADPHoxygen oxidoreductase  3 hydroxylating (EC 1.14.13.33), encoded by WP_083100571.1.
- O2 + 3,4-Dihydroxybenzoate → 2 H+ + Cis,cis-Butadiene-1,2,4-tricarboxylate in the cytosol. Protocatechuate 3 4 dioxygenase (EC 1.13.11.3), encoded by WP_083101126.1 and WP_083101373.1.
- H+ + Cis,cis-Butadiene-1,2,4-tricarboxylate → 4-Carboxymuconolactone in the cytosol. MUCCY kt (EC 5.5.1.2), no gene assigned.
- H+ + 4-Carboxymuconolactone → CO2 + 5-Oxo-4,5-dihydrofuran-2-acetate in the cytosol. 4CMLCL kt (EC 4.1.1.44), encoded by WP_083101372.1.
- H2O + 5-Oxo-4,5-dihydrofuran-2-acetate → H+ + 3-Oxoadipate in the cytosol. 3-oxoadipate enol-lactone hydrolase (EC 3.1.1.24), encoded by WP_083099217.1.
- H+ + NADH + O2 + Benzoate → NAD+ + Cis-1,2-Dihydroxycyclohexa-3,5-diene-1-carboxylate in the cytosol. Benzoate 1,2-dioxygenase (EC 1.14.12.10), encoded by (WP_083101121.1 and WP_083101134.1) or (WP_058335822.1 and WP_083101121.1 and WP_083101134.1).
- NAD+ + Cis-1,2-Dihydroxycyclohexa-3,5-diene-1-carboxylate → CO2 + NADH + Catechol in the cytosol. 1,2-dihydrodihydroxybenzoate dehydrogenase (EC 1.3.1.25), encoded by WP_083101122.1.
- 3-Dehydroshikimate → H2O + 3,4-Dihydroxybenzoate in the cytosol. Dehydroshikimate dehydratase (EC 4.2.1.118), encoded by WP_083101010.1.

Genes: WP_083101372.1, WP_083100571.1, WP_083101121.1, WP_083101134.1, WP_058335822.1, WP_083101122.1, WP_083101010.1, WP_083099217.1, WP_083101126.1, WP_083101373.1